Organism: Micromonospora taraxaci. Proteins placed by automatic annotation (unreviewed entries).

Member: glycine hydroxymethyltransferase (EC 2.1.2.1). Genes: glyA (FHU34_111380, A0A561VWQ5), glyA (FHU34_113378, A0A561W2E4)
  (6R)-5,10-methylene-5,6,7,8-tetrahydrofolate + glycine + H2O = (6S)-5,6,7,8-tetrahydrofolate + L-serine [RHEA:15481]
Member: methylenetetrahydrofolate reductase (NADH) (EC 1.5.1.54); methylenetetrahydrofolate reductase [NAD(P)H] (EC 1.5.1.20). Genes: FHU34_112022 (A0A561VYK3)
  (6S)-5-methyl-5,6,7,8-tetrahydrofolate + NAD(+) = (6R)-5,10-methylene-5,6,7,8-tetrahydrofolate + NADH + H(+) [RHEA:19821]
Member: methenyltetrahydrofolate cyclohydrolase (EC 3.5.4.9); methylenetetrahydrofolate dehydrogenase (NADP(+)) (EC 1.5.1.5). Genes: folD (FHU34_111135, A0A561VW17)
  (6R)-5,10-methenyltetrahydrofolate + H2O = (6R)-10-formyltetrahydrofolate + H(+) [RHEA:23700]
  (6R)-5,10-methylene-5,6,7,8-tetrahydrofolate + NADP(+) = (6R)-5,10-methenyltetrahydrofolate + NADPH [RHEA:22812]

Pathway: tetrahydrofolate interconversion (one-carbon metabolism) in Micromonospora taraxaci.
